MapMan bin: Photosynthesis > photophosphorylation > photosystem II > PS-II complex > reaction center complex > cytochrome b559 heterodimer
Species: Quercus lobata
Database: MapMan bin assignment (PLAZA 5.0)
Identifier: 1.1.1.2.1.5
Parent bin: Photosynthesis > photophosphorylation > photosystem II > PS-II complex > reaction center complex
Child terms with annotated genes: Photosynthesis > photophosphorylation > photosystem II > PS-II complex > reaction center complex > cytochrome b559 heterodimer > component alpha/PsbE (3)

Photosynthesis > photophosphorylation > photosystem II > PS-II complex > reaction center complex > cytochrome b559 heterodimer > component alpha/PsbE (3):
- QL93p0311_0012
- QL93p1043_0008
- QL93p1118_0002
